L-lysine biosynthesis via DAP pathway in Kribbella albertanoniae

Class: Amino-acid biosynthesis. Proteins placed by automatic annotation (unreviewed entries).

Sub-pathway: (S)-tetrahydrodipicolinate from L-aspartate
Step 1 of 4: aspartate kinase (EC 2.7.2.4). Genes: E1261_18540 (A0A4R4Q0I1)
  L-aspartate + ATP = 4-phospho-L-aspartate + ADP [RHEA:23776]
Step 2 of 4: aspartate-semialdehyde dehydrogenase (EC 1.2.1.11). Genes: asd (E1261_40375, A0A4R4P0W8), asd (E1261_18535, A0A4R4Q0L4)
  L-aspartate 4-semialdehyde + phosphate + NADP(+) = 4-phospho-L-aspartate + NADPH + H(+) [RHEA:24284]
Step 3 of 4: 4-hydroxy-tetrahydrodipicolinate synthase (EC 4.3.3.7). Genes: dapA (E1261_35550, A0A4R4P8J3), dapA (E1261_43200, A0A4V2XMH9)
  L-aspartate 4-semialdehyde + pyruvate = (2S,4S)-4-hydroxy-2,3,4,5-tetrahydrodipicolinate + H2O + H(+) [RHEA:34171]
Step 4 of 4: 4-hydroxy-tetrahydrodipicolinate reductase (EC 1.17.1.8). Genes: dapB (E1261_41820, A0A4R4NXT0), dapB (E1261_05805, A0A4R4QDK6)
  (S)-2,3,4,5-tetrahydrodipicolinate + NAD(+) + H2O = (2S,4S)-4-hydroxy-2,3,4,5-tetrahydrodipicolinate + NADH + H(+) [RHEA:35323]
  (S)-2,3,4,5-tetrahydrodipicolinate + NADP(+) + H2O = (2S,4S)-4-hydroxy-2,3,4,5-tetrahydrodipicolinate + NADPH + H(+) [RHEA:35331]

Sub-pathway: LL-2,6-diaminopimelate from (S)-tetrahydrodipicolinate (succinylase route)
Step 1 of 3: 2,3,4,5-tetrahydropyridine-2,6-dicarboxylate N-succinyltransferase (EC 2.3.1.117). Genes: dapD (E1261_19125, A0A4R4Q019)
  (S)-2,3,4,5-tetrahydrodipicolinate + succinyl-CoA + H2O = (S)-2-succinylamino-6-oxoheptanedioate + CoA [RHEA:17325]
Step 3 of 3: succinyl-diaminopimelate desuccinylase (EC 3.5.1.18). Genes: E1261_12910 (A0A4R4Q6Q4)
  N-succinyl-(2S,6S)-2,6-diaminopimelate + H2O = (2S,6S)-2,6-diaminopimelate + succinate [RHEA:22608]

Sub-pathway: DL-2,6-diaminopimelate from LL-2,6-diaminopimelate
Step 1 of 1: diaminopimelate epimerase (EC 5.1.1.7). Genes: dapF (E1261_13645, A0A4R4Q5I5)
  (2S,6S)-2,6-diaminopimelate = meso-2,6-diaminopimelate [RHEA:15393]

Sub-pathway: L-lysine from DL-2,6-diaminopimelate
Step 1 of 1: diaminopimelate decarboxylase (EC 4.1.1.20). Genes: lysA (E1261_01470, A0A4R4QHV0)
  meso-2,6-diaminopimelate + H(+) = L-lysine + CO2 [RHEA:15101]
